One subsystem of Path2Models BMID000000141456, a genome-scale metabolic model of Aspergillus clavatus (strain ATCC 1007 / CBS 513.65 / DSM 816 / NCTC 3887 / NRRL 1): 1 reaction and 1 gene.
The model assigns no subsystems; reactions are grouped by the KEGG pathway of their KEGG reaction, so a group may be only a fragment of its pathway. Arrows are two-way because the pipeline did not curate directions.

1. Urea amidohydrolase, EC 3.5.1.5
   2 H(+) + urea + H2O <-> CO(2) + 2 NH4(+)  (intracellular)
   Genes: ACLA_030110

Subsystem: Atrazine degradation